inosine-5'-phosphate biosynthesis II

Organism: Elaeis guineensis
Source: OilpalmCyc enzyme list, placed on PMN pathways by enzyme name (computationally predicted pathway/genome database)

Reaction steps:
1. 5-amino-1-(5-phospho-β-D-ribosyl)imidazole + CO2 <=> 2 H+ + 5-amino-1-(5-phospho-D-ribosyl)imidazole-4-carboxylate (EC 4.1.1.21; AIRCARBOXY-RXN)
   enzyme: phosphoribosylaminoimidazole carboxylase, encoded by p5.00_sc00001_p0155
2. ATP + 5-amino-1-(5-phospho-D-ribosyl)imidazole-4-carboxylate + L-aspartate => H+ + ADP + phosphate + 5'-phosphoribosyl-4-(N-succinocarboxamide)-5-aminoimidazole (EC 6.3.2.6; SAICARSYN-RXN)
   enzyme: phosphoribosylaminoimidazole-succinocarboxamide synthase, encoded by p5.00_sc00068_p0086
3. 5'-phosphoribosyl-4-(N-succinocarboxamide)-5-aminoimidazole => fumarate + 5-amino-1-(5-phospho-D-ribosyl)imidazole-4-carboxamide (EC 4.3.2.2; AICARSYN-RXN)
   enzyme: 5'-phosphoribosyl-4-(N-succinocarboxamide)-5-aminoimidazole lyase, encoded by p5.00_sc00007_p0231
4. an N10-formyltetrahydrofolate + 5-amino-1-(5-phospho-D-ribosyl)imidazole-4-carboxamide => a tetrahydrofolate + 5-formamido-1-(5-phospho-D-ribosyl)-imidazole-4-carboxamide (EC 2.1.2.3; AICARTRANSFORM-RXN)
   enzyme: AICAR transformylase, encoded by p5.00_sc00042_p0120
5. 5-formamido-1-(5-phospho-D-ribosyl)-imidazole-4-carboxamide => IMP + H2O (EC 3.5.4.10; IMPCYCLOHYDROLASE-RXN)
   enzyme: IMP cyclohydrolase, encoded by p5.00_sc00042_p0120

Genes (4): p5.00_sc00001_p0155, p5.00_sc00068_p0086, p5.00_sc00007_p0231, p5.00_sc00042_p0120

Identifier: PWY-6124
Synonyms: IMP biosynthesis II
Pathway class: Inosine-5'-phosphate Biosynthesis
Part of: superpathway of purine nucleotides de novo biosynthesis I
Linked pathways: 5-amino-1-(5-phospho-β-D-ribosyl)imidazole -> 5-Aminoimidazole Ribonucleotide Biosynthesis
Evidence in the reference record: computational

Summary (from the reference record of this pathway):
Summary from MetaCyc: De novo biosynthesis of purines starts with the synthesis of IMP, which can be converted to all other purines. In the bacterium Escherichia coli IMP is synthesized from 5-amino-1-(5-phospho-β-D-ribosyl)imidazole in 6 steps (see inosine-5'-phosphate biosynthesis I). In eukaryotes the pathway consists of only 5 steps. The difference is in the first two steps, which are replaced in eukaryotes with a single reaction. The first 3 steps of this pathway are catalyzed in the yeast Saccharomyces cerevisiae by individual enzymes, while the last two steps are catalyzed by a single multifunctional enzyme|. Saccharomyces cerevisiae possesses two isozymes of the multifunctional enzyme, encoded by the ADE16 and ADE17 genes. While these isozymes are indistinguishable with respect to activity, cellular location and subunit structure, they do differ in expression levels, and Ade17 is the major isozyme, accounting for approximately 90% activity[PMID 10877846, 9143321].
